Biotin biosynthesis in Terribacillus goriensis MP602

Genome GCF_000725365.1 (Bacilli); 3 of 8 orthologous groups present.

- UbiE, Ubiquinone/menaquinone biosynthesis C-methylase UbiE/MenG (COG2226): GZ22_RS02205 (WP_051747956.1, 690 aa), GZ22_RS05750 (WP_038559761.1, 163 aa), GZ22_RS08080 (WP_038560915.1, 239 aa), GZ22_RS09535 (WP_038561668.1, 249 aa), GZ22_RS09700 (WP_038561756.1, 186 aa), GZ22_RS12780 (WP_038563191.1, 236 aa), GZ22_RS16945 (WP_038565078.1, 189 aa)
- CypX, Cytochrome P450 (COG2124; EC 1.14.14.46): GZ22_RS14315 (WP_038563891.1, 413 aa)
  a C2-C8-saturated long-chain fatty acyl-[ACP] + 2 reduced [flavodoxin] + 3 O2 = 6-carboxyhexanoyl-[ACP] + a fatty aldehyde + 2 oxidized [flavodoxin] + 3 H2O + 3 H(+)
- BirA2, Biotin-protein ligase (COG0340; EC 6.3.4.15): GZ22_RS07960 (WP_038560861.1, 326 aa)
  biotin + L-lysyl-[protein] + ATP = N(6)-biotinyl-L-lysyl-[protein] + AMP + diphosphate + H(+)
Not found in this genome: BioW (COG1424), BioF (COG0156), BioA (COG0161), BioD (COG0132), BioB (COG0502)
